Ribosome 30S subunit in Halothermothrix orenii H 168

Genome GCF_000020485.1 (Clostridia); 20 of 21 orthologous groups present.

- RpsA, Ribosomal protein S1 (COG0539): HORE_RS05485 (WP_050748605.1, 703 aa)
- RpsB, Ribosomal protein S2 (COG0052): HORE_RS04035 (WP_012635710.1, 262 aa)
- RpsC, Ribosomal protein S3 (COG0092): HORE_RS00725 (WP_012635082.1, 214 aa)
- RpsD, Ribosomal protein S4 or related protein (COG0522): HORE_RS00830 (WP_012635103.1, 208 aa)
- RpsE, Ribosomal protein S5 (COG0098): HORE_RS00780 (WP_012635093.1, 166 aa)
- RpsF, Ribosomal protein S6 (COG0360): HORE_RS12100 (WP_015924049.1, 95 aa)
- RpsG, Ribosomal protein S7 (COG0049): HORE_RS00675 (WP_012635073.1, 155 aa)
- RpsH, Ribosomal protein S8 (COG0096): HORE_RS00765 (WP_012635090.1, 132 aa)
- RpsI, Ribosomal protein S9 (COG0103): HORE_RS00870 (WP_012635111.1, 131 aa)
- RpsJ, Ribosomal protein S10 (COG0051): HORE_RS00690 (WP_012635075.1, 103 aa)
- RpsK, Ribosomal protein S11 (COG0100): HORE_RS00825 (WP_012635102.1, 132 aa)
- RpsL, Ribosomal protein S12 (COG0048): HORE_RS00670 (WP_012635072.1, 123 aa)
- RpsM, Ribosomal protein S13 (COG0099): HORE_RS00820 (WP_012635101.1, 122 aa)
- RpsN, Ribosomal protein S14 (COG0199): HORE_RS00760 (WP_012635089.1, 61 aa)
- RpsO, Ribosomal protein S15P/S13E (COG0184): HORE_RS04155 (WP_193334249.1, 89 aa)
- RpsP, Ribosomal protein S16 (COG0228): HORE_RS03860 (WP_012635675.1, 88 aa)
- RpsQ, Ribosomal protein S17 (COG0186): HORE_RS00740 (WP_012635085.1, 86 aa)
- RpsR, Ribosomal protein S18 (COG0238): HORE_RS12090 (WP_015924047.1, 70 aa)
- RpsS, Ribosomal protein S19 (COG0185): HORE_RS00715 (WP_012635080.1, 94 aa)
- RpsT, Ribosomal protein S20 (COG0268): HORE_RS06720 (WP_012636222.1, 87 aa)
Not found in this genome: RpsU (COG0828)
